MapMan bin: Photosynthesis > photophosphorylation > cyclic electron flow
Species: Carpinus fangiana
Database: MapMan bin assignment (PLAZA 5.0)
Identifier: 1.1.6
Parent bin: Photosynthesis > photophosphorylation
Child terms with annotated genes: Photosynthesis > photophosphorylation > cyclic electron flow > PGR5-PGRL1 complex (2)

Photosynthesis > photophosphorylation > cyclic electron flow > PGR5-PGRL1 complex (2):
- Cfa012069
- Cfa014773
